LPS lipid A biosynthesis in Pseudozobellia thermophila

Class: Bacterial outer membrane biogenesis. Proteins placed by automatic annotation (unreviewed entries).

Member: UDP-3-O-(3-hydroxymyristoyl)glucosamine N-acyltransferase (EC 2.3.1.191). Genes: lpxD (SAMN04488513_102209, A0A1M6EWP0)
  a UDP-3-O-[(3R)-3-hydroxyacyl]-alpha-D-glucosamine + a (3R)-hydroxyacyl-[ACP] = a UDP-2-N,3-O-bis[(3R)-3-hydroxyacyl]-alpha-D-glucosamine + holo-[ACP] + H(+) [RHEA:53836]
